Fatty acid biosynthesis - Brevibacillus formosus
KEGG pathway bfm00061
Organism: Brevibacillus formosus (Prokaryotes > Bacteria > Bacilli > Brevibacillus)
The steps and any description are KEGG's general ones. This genome's genes are matched to them by orthology.
Class: Metabolism > Lipid metabolism

## Fatty acid biosynthesis, initiation (module M00082, complete in this genome)
(1) Acetyl-CoA <=> Malonyl-CoA. ATP + Acetyl-CoA + HCO3- <=> ADP + Orthophosphate + Malonyl-CoA (R00742, EC 6.4.1.2). Catalysed by acetyl-CoA carboxylase, biotin carboxylase subunit: BP422_06855, BP422_08610, BP422_14605; acetyl-CoA carboxylase carboxyl transferase subunit alpha: BP422_02045; acetyl-CoA carboxylase carboxyl transferase subunit beta: BP422_02040; acetyl-CoA carboxylase biotin carboxyl carrier protein: BP422_06850, BP422_08580, BP422_08605, BP422_14600.
(2) Malonyl-CoA => Malonyl-[acyl-carrier protein]. Malonyl-CoA + Acyl-carrier protein <=> CoA + Malonyl-[acyl-carrier protein] (R01626, EC 2.3.1.39). Catalysed by [acyl-carrier-protein] S-malonyltransferase: BP422_10070, BP422_11105, BP422_13485.
(3) From the substrate of step 1: Acetyl-CoA => Acetyl-[acyl-carrier protein]. Reaction R01624. No gene is listed for this step.
(4) Acetyl-[acyl-carrier protein] + Malonyl-[acyl-carrier protein] => Acetoacetyl-[acp]. Acetyl-[acyl-carrier protein] + Malonyl-[acyl-carrier protein] <=> Acetoacetyl-[acp] + CO2 + Acyl-carrier protein (R04355, EC 2.3.1.179). Catalysed by 3-oxoacyl-[acyl-carrier-protein] synthase II: BP422_13470, BP422_17530.
- Alternative to steps 3-4: Acetyl-CoA + Malonyl-[acyl-carrier protein] => Acetoacetyl-[acp]. Acetyl-CoA + Malonyl-[acyl-carrier protein] <=> Acetoacetyl-[acp] + CoA + CO2 (R10707, EC 2.3.1.180). Catalysed by 3-oxoacyl-[acyl-carrier-protein] synthase III: BP422_04315, BP422_08140, BP422_13490, BP422_19075.

## Further reactions
- Acetoacetyl-[acp] <=> (3R)-3-Hydroxybutanoyl-[acyl-carrier protein]. (3R)-3-Hydroxybutanoyl-[acyl-carrier protein] + NADP+ <=> Acetoacetyl-[acp] + NADPH + H+ (R04533, EC 1.1.1.100). Catalysed by 3-oxoacyl-[acyl-carrier protein] reductase: BP422_07850, BP422_10395, BP422_12420, BP422_13480, BP422_15030, fabG (BP422_23810).
- But-2-enoyl-[acyl-carrier protein] <=> Butyryl-[acp]. Butyryl-[acp] + NAD+ <=> But-2-enoyl-[acyl-carrier protein] + NADH + H+ (R04429, EC 1.3.1.9). Catalysed by enoyl-[acyl-carrier protein] reductase I: BP422_15850.
- But-2-enoyl-[acyl-carrier protein] <=> Butyryl-[acp]. Butyryl-[acp] + NADP+ <=> But-2-enoyl-[acyl-carrier protein] + NADPH + H+ (R04430, EC 1.3.1.10, 1.3.1.104). Catalysed by enoyl-[acyl-carrier protein] reductase I: BP422_15850; enoyl-[acyl-carrier protein] reductase III: BP422_00280.
- Butyryl-[acp] + Malonyl-[acyl-carrier protein] => 3-Oxohexanoyl-[acp]. Butyryl-[acp] + Malonyl-[acyl-carrier protein] <=> 3-Oxohexanoyl-[acp] + CO2 + Acyl-carrier protein (R04952, EC 2.3.1.179). Catalysed by 3-oxoacyl-[acyl-carrier-protein] synthase II: BP422_13470, BP422_17530.
- 3-Oxohexanoyl-[acp] <=> (3R)-3-Hydroxyhexanoyl-[acyl-carrier protein]. (3R)-3-Hydroxyhexanoyl-[acyl-carrier protein] + NADP+ <=> 3-Oxohexanoyl-[acp] + NADPH + H+ (R04953, EC 1.1.1.100). Catalysed by 3-oxoacyl-[acyl-carrier protein] reductase: BP422_07850, BP422_10395, BP422_12420, BP422_13480, BP422_15030, fabG.
- trans-Hex-2-enoyl-[acp] <=> Hexanoyl-[acp]. Hexanoyl-[acp] + NAD+ <=> trans-Hex-2-enoyl-[acp] + NADH + H+ (R04955, EC 1.3.1.9). Catalysed by enoyl-[acyl-carrier protein] reductase I: BP422_15850.
- trans-Hex-2-enoyl-[acp] <=> Hexanoyl-[acp]. Hexanoyl-[acp] + NADP+ <=> trans-Hex-2-enoyl-[acp] + NADPH + H+ (R04956, EC 1.3.1.10, 1.3.1.104). Catalysed by enoyl-[acyl-carrier protein] reductase I: BP422_15850; enoyl-[acyl-carrier protein] reductase III: BP422_00280.
- Hexanoyl-[acp] + Malonyl-[acyl-carrier protein] => 3-Oxooctanoyl-[acp]. Hexanoyl-[acp] + Malonyl-[acyl-carrier protein] <=> 3-Oxooctanoyl-[acp] + CO2 + Acyl-carrier protein (R04957, EC 2.3.1.179). Catalysed by 3-oxoacyl-[acyl-carrier-protein] synthase II: BP422_13470, BP422_17530.
- 3-Oxooctanoyl-[acp] <=> (3R)-3-Hydroxyoctanoyl-[acyl-carrier protein]. (3R)-3-Hydroxyoctanoyl-[acyl-carrier protein] + NADP+ <=> 3-Oxooctanoyl-[acp] + NADPH + H+ (R04536, EC 1.1.1.100). Catalysed by 3-oxoacyl-[acyl-carrier protein] reductase: BP422_07850, BP422_10395, BP422_12420, BP422_13480, BP422_15030, fabG.
- trans-Oct-2-enoyl-[acp] <=> Octanoyl-[acp]. Octanoyl-[acp] + NAD+ <=> trans-Oct-2-enoyl-[acp] + NADH + H+ (R04958, EC 1.3.1.9). Catalysed by enoyl-[acyl-carrier protein] reductase I: BP422_15850.
- trans-Oct-2-enoyl-[acp] <=> Octanoyl-[acp]. Octanoyl-[acp] + NADP+ <=> trans-Oct-2-enoyl-[acp] + NADPH + H+ (R04959, EC 1.3.1.10, 1.3.1.104). Catalysed by enoyl-[acyl-carrier protein] reductase I: BP422_15850; enoyl-[acyl-carrier protein] reductase III: BP422_00280.
- Octanoyl-[acp] + Malonyl-[acyl-carrier protein] => 3-Oxodecanoyl-[acp]. Octanoyl-[acp] + Malonyl-[acyl-carrier protein] <=> 3-Oxodecanoyl-[acp] + CO2 + Acyl-carrier protein (R04960, EC 2.3.1.179). Catalysed by 3-oxoacyl-[acyl-carrier-protein] synthase II: BP422_13470, BP422_17530.
- 3-Oxodecanoyl-[acp] <=> (3R)-3-Hydroxydecanoyl-[acyl-carrier protein]. (3R)-3-Hydroxydecanoyl-[acyl-carrier protein] + NADP+ <=> 3-Oxodecanoyl-[acp] + NADPH (R04534, EC 1.1.1.100). Catalysed by 3-oxoacyl-[acyl-carrier protein] reductase: BP422_07850, BP422_10395, BP422_12420, BP422_13480, BP422_15030, fabG.
- trans-Dec-2-enoyl-[acp] <=> Decanoyl-[acp]. Decanoyl-[acp] + NAD+ <=> trans-Dec-2-enoyl-[acp] + NADH + H+ (R04961, EC 1.3.1.9). Catalysed by enoyl-[acyl-carrier protein] reductase I: BP422_15850.
- trans-Dec-2-enoyl-[acp] <=> Decanoyl-[acp]. Decanoyl-[acp] + NADP+ <=> trans-Dec-2-enoyl-[acp] + NADPH + H+ (R04962, EC 1.3.1.10, 1.3.1.104). Catalysed by enoyl-[acyl-carrier protein] reductase I: BP422_15850; enoyl-[acyl-carrier protein] reductase III: BP422_00280.
- Decanoyl-[acp] + Malonyl-[acyl-carrier protein] => 3-Oxododecanoyl-[acp]. Decanoyl-[acp] + Malonyl-[acyl-carrier protein] <=> 3-Oxododecanoyl-[acp] + CO2 + Acyl-carrier protein (R04963, EC 2.3.1.179). Catalysed by 3-oxoacyl-[acyl-carrier-protein] synthase II: BP422_13470, BP422_17530.
- 3-Oxododecanoyl-[acp] <=> (3R)-3-Hydroxydodecanoyl-[acyl-carrier protein]. (3R)-3-Hydroxydodecanoyl-[acyl-carrier protein] + NADP+ <=> 3-Oxododecanoyl-[acp] + NADPH + H+ (R04964, EC 1.1.1.100). Catalysed by 3-oxoacyl-[acyl-carrier protein] reductase: BP422_07850, BP422_10395, BP422_12420, BP422_13480, BP422_15030, fabG.
- trans-Dodec-2-enoyl-[acp] <=> Dodecanoyl-[acyl-carrier protein]. Dodecanoyl-[acyl-carrier protein] + NAD+ <=> trans-Dodec-2-enoyl-[acp] + NADH + H+ (R04724, EC 1.3.1.9). Catalysed by enoyl-[acyl-carrier protein] reductase I: BP422_15850.
- trans-Dodec-2-enoyl-[acp] <=> Dodecanoyl-[acyl-carrier protein]. Dodecanoyl-[acyl-carrier protein] + NADP+ <=> trans-Dodec-2-enoyl-[acp] + NADPH + H+ (R04725, EC 1.3.1.10, 1.3.1.104). Catalysed by enoyl-[acyl-carrier protein] reductase I: BP422_15850; enoyl-[acyl-carrier protein] reductase III: BP422_00280.
- Dodecanoyl-[acyl-carrier protein] + Malonyl-[acyl-carrier protein] => 3-Oxotetradecanoyl-[acp]. Dodecanoyl-[acyl-carrier protein] + Malonyl-[acyl-carrier protein] <=> 3-Oxotetradecanoyl-[acp] + CO2 + Acyl-carrier protein (R04726, EC 2.3.1.179). Catalysed by 3-oxoacyl-[acyl-carrier-protein] synthase II: BP422_13470, BP422_17530.
- 3-Oxotetradecanoyl-[acp] <=> (3R)-3-Hydroxytetradecanoyl-[acyl-carrier protein]. (3R)-3-Hydroxytetradecanoyl-[acyl-carrier protein] + NADP+ <=> 3-Oxotetradecanoyl-[acp] + NADPH + H+ (R04566, EC 1.1.1.100). Catalysed by 3-oxoacyl-[acyl-carrier protein] reductase: BP422_07850, BP422_10395, BP422_12420, BP422_13480, BP422_15030, fabG.
- trans-Tetradec-2-enoyl-[acp] <=> Tetradecanoyl-[acp]. Tetradecanoyl-[acp] + NAD+ <=> trans-Tetradec-2-enoyl-[acp] + NADH + H+ (R04966, EC 1.3.1.9). Catalysed by enoyl-[acyl-carrier protein] reductase I: BP422_15850.
- trans-Tetradec-2-enoyl-[acp] <=> Tetradecanoyl-[acp]. Tetradecanoyl-[acp] + NADP+ <=> trans-Tetradec-2-enoyl-[acp] + NADPH + H+ (R04967, EC 1.3.1.10, 1.3.1.104). Catalysed by enoyl-[acyl-carrier protein] reductase I: BP422_15850; enoyl-[acyl-carrier protein] reductase III: BP422_00280.
- Tetradecanoyl-[acp] + Malonyl-[acyl-carrier protein] => 3-Oxohexadecanoyl-[acp]. Tetradecanoyl-[acp] + Malonyl-[acyl-carrier protein] <=> 3-Oxohexadecanoyl-[acp] + CO2 + Acyl-carrier protein (R04968, EC 2.3.1.179). Catalysed by 3-oxoacyl-[acyl-carrier-protein] synthase II: BP422_13470, BP422_17530.
- 3-Oxohexadecanoyl-[acp] <=> (3R)-3-Hydroxypalmitoyl-[acyl-carrier protein]. (3R)-3-Hydroxypalmitoyl-[acyl-carrier protein] + NADP+ <=> 3-Oxohexadecanoyl-[acp] + NADPH + H+ (R04543, EC 1.1.1.100). Catalysed by 3-oxoacyl-[acyl-carrier protein] reductase: BP422_07850, BP422_10395, BP422_12420, BP422_13480, BP422_15030, fabG.
- trans-Hexadec-2-enoyl-[acp] <=> Hexadecanoyl-[acp]. Hexadecanoyl-[acp] + NAD+ <=> trans-Hexadec-2-enoyl-[acp] + NADH + H+ (R04969, EC 1.3.1.9). Catalysed by enoyl-[acyl-carrier protein] reductase I: BP422_15850.
- trans-Hexadec-2-enoyl-[acp] <=> Hexadecanoyl-[acp]. Hexadecanoyl-[acp] + NADP+ <=> trans-Hexadec-2-enoyl-[acp] + NADPH + H+ (R04970, EC 1.3.1.10, 1.3.1.104). Catalysed by enoyl-[acyl-carrier protein] reductase I: BP422_15850; enoyl-[acyl-carrier protein] reductase III: BP422_00280.
- Hexadecanoic acid => Palmitoyl-CoA. ATP + Hexadecanoic acid + CoA <=> AMP + Palmitoyl-CoA + Diphosphate (R01280, EC 6.2.1.3). Catalysed by long-chain-fatty-acid---CoA ligase: BP422_03505, BP422_10740.
- Acyl-[acyl-carrier protein] + Malonyl-[acyl-carrier protein] => 3-Oxoacyl-[acyl-carrier protein]. Acyl-[acyl-carrier protein] + Malonyl-[acyl-carrier protein] <=> 3-Oxoacyl-[acyl-carrier protein] + CO2 + Acyl-carrier protein (R02768, EC 2.3.1.179). Catalysed by 3-oxoacyl-[acyl-carrier-protein] synthase II: BP422_13470, BP422_17530.
- 3-Oxoacyl-[acyl-carrier protein] <=> (3R)-3-Hydroxyacyl-[acyl-carrier protein]. (3R)-3-Hydroxyacyl-[acyl-carrier protein] + NADP+ <=> 3-Oxoacyl-[acyl-carrier protein] + NADPH + H+ (R02767, EC 1.1.1.100). Catalysed by 3-oxoacyl-[acyl-carrier protein] reductase: BP422_07850, BP422_10395, BP422_12420, BP422_13480, BP422_15030, fabG.
- trans-2,3-Dehydroacyl-[acyl-carrier protein] <=> Acyl-[acyl-carrier protein]. Acyl-[acyl-carrier protein] + NAD+ <=> trans-2,3-Dehydroacyl-[acyl-carrier protein] + NADH + H+ (R01403, EC 1.3.1.9). Catalysed by enoyl-[acyl-carrier protein] reductase I: BP422_15850.
- trans-2,3-Dehydroacyl-[acyl-carrier protein] <=> Acyl-[acyl-carrier protein]. Acyl-[acyl-carrier protein] + NADP+ <=> trans-2,3-Dehydroacyl-[acyl-carrier protein] + NADPH + H+ (R01404, EC 1.3.1.10, 1.3.1.104). Catalysed by enoyl-[acyl-carrier protein] reductase I: BP422_15850; enoyl-[acyl-carrier protein] reductase III: BP422_00280.
- Hexadecanoyl-[acp] + Malonyl-[acyl-carrier protein] => 3-Oxostearoyl-[acp]. Hexadecanoyl-[acp] + Malonyl-[acyl-carrier protein] <=> 3-Oxostearoyl-[acp] + Acyl-carrier protein + CO2 (R07762, EC 2.3.1.179). Catalysed by 3-oxoacyl-[acyl-carrier-protein] synthase II: BP422_13470, BP422_17530.
- 3-Oxostearoyl-[acp] <=> (3R)-3-Hydroxyoctadecanoyl-[acyl-carrier protein]. 3-Oxostearoyl-[acp] + NADPH + H+ <=> (3R)-3-Hydroxyoctadecanoyl-[acyl-carrier protein] + NADP+ (R07763, EC 1.1.1.100). Catalysed by 3-oxoacyl-[acyl-carrier protein] reductase: BP422_07850, BP422_10395, BP422_12420, BP422_13480, BP422_15030, fabG.
- (2E)-Octadecenoyl-[acp] <=> Octadecanoyl-[acyl-carrier protein]. (2E)-Octadecenoyl-[acp] + NADH + H+ <=> Octadecanoyl-[acyl-carrier protein] + NAD+ (R07765, EC 1.3.1.9). Catalysed by enoyl-[acyl-carrier protein] reductase I: BP422_15850.
- Long-chain fatty acid => Long-chain acyl-CoA. ATP + Long-chain fatty acid + CoA <=> AMP + Diphosphate + Long-chain acyl-CoA (R00390, EC 6.2.1.3). Catalysed by long-chain-fatty-acid---CoA ligase: BP422_03505, BP422_10740.

## Other genes on the map
- BP422_10025: acyl carrier protein [K02078]
- BP422_13475: acyl carrier protein [K02078]

## Compounds on the reference map, across all species
Acetyl-CoA; Malonyl-CoA; Palmitoyl-CoA; Acyl-[acyl-carrier protein]; Acyl-carrier protein; Hexadecanoic acid; Malonate; Long-chain fatty acid; 3-Oxoacyl-[acyl-carrier protein]; trans-2,3-Dehydroacyl-[acyl-carrier protein]; (9Z)-Octadecenoic acid; Oleoyl-[acyl-carrier protein]; Malonyl-[acyl-carrier protein]; (3R)-3-Hydroxyacyl-[acyl-carrier protein]; Octadecanoic acid; Decanoic acid; Dodecanoic acid; Long-chain acyl-CoA; Acetyl-[acyl-carrier protein]; Octadecanoyl-[acyl-carrier protein]; cis-Dec-3-enoyl-[acp]; But-2-enoyl-[acyl-carrier protein]; (3R)-3-Hydroxybutanoyl-[acyl-carrier protein]; (3R)-3-Hydroxydecanoyl-[acyl-carrier protein]; (3R)-3-Hydroxyoctanoyl-[acyl-carrier protein]; (3R)-3-Hydroxypalmitoyl-[acyl-carrier protein]; (3R)-3-Hydroxytetradecanoyl-[acyl-carrier protein]; Dodecanoyl-[acyl-carrier protein]; Acetoacetyl-[acp]; Butyryl-[acp]; 3-Oxohexanoyl-[acp]; (3R)-3-Hydroxyhexanoyl-[acyl-carrier protein]; trans-Hex-2-enoyl-[acp]; Hexanoyl-[acp]; 3-Oxooctanoyl-[acp]; trans-Oct-2-enoyl-[acp]; Octanoyl-[acp]; 3-Oxodecanoyl-[acp]; trans-Dec-2-enoyl-[acp]; Decanoyl-[acp]; 3-Oxododecanoyl-[acp]; (3R)-3-Hydroxydodecanoyl-[acyl-carrier protein]; trans-Dodec-2-enoyl-[acp]; 3-Oxotetradecanoyl-[acp]; trans-Tetradec-2-enoyl-[acp]; Tetradecanoyl-[acp]; 3-Oxohexadecanoyl-[acp]; trans-Hexadec-2-enoyl-[acp]; Hexadecanoyl-[acp]; Octanoic acid; Tetradecanoic acid; (9Z)-Hexadecenoic acid; 3-Oxostearoyl-[acp]; (3R)-3-Hydroxyoctadecanoyl-[acyl-carrier protein]; (2E)-Octadecenoyl-[acp]; Hexadecenoyl-[acyl-carrier protein]; Long-chain acyl-[acyl-carrier protein]; n-7 Unsaturated acyl-[acyl-carrier protein]

## Modules complete in this genome
- beta-Oxidation, acyl-CoA synthesis (M00086)
- Fatty acid biosynthesis, initiation (M00082)

## Related pathways
- Citrate cycle (TCA cycle); Fatty acid degradation; Mycolic acid biosynthesis; beta-Alanine metabolism; Glycerolipid metabolism; Glycerophospholipid metabolism; Pyruvate metabolism; Lipoic acid metabolism
